# Exopolysaccharide biosynthesis - Salinicoccus bachuensis
KEGG pathway sbah00543
Organism: Salinicoccus bachuensis (Prokaryotes > Bacteria > Bacilli > Salinicoccus)
The steps and any description are KEGG's general ones. This genome's genes are matched to them by orthology.
Only part of this genome's gene assignments is listed here.
Class: Metabolism > Glycan biosynthesis and metabolism

[Genes]
  cysE (RQP18_12570): serine O-acetyltransferase [K00640; EC 2.3.1.30]
  pgaC (RQP18_02335): poly-beta-1,6-N-acetyl-D-glucosamine synthase [K11936; EC 2.4.1.-]
